A KEGG organism pathway
Organism: Leucobacter rhizosphaerae (Prokaryotes > Bacteria > Actinomycetota > Leucobacter)
The steps and any description are KEGG's general ones. This genome's genes are matched to them by orthology.

Reactions:
  D-Glucose 1-phosphate => dTDP-glucose. dTTP + D-Glucose 1-phosphate <=> Diphosphate + dTDP-glucose (R02328, EC 2.7.7.24). Catalysed by glucose-1-phosphate thymidylyltransferase: rfbA (MUN76_12820).
  dTDP-glucose => dTDP-4-oxo-6-deoxy-D-glucose. dTDP-glucose <=> dTDP-4-oxo-6-deoxy-D-glucose + H2O (R06513, EC 4.2.1.46). Catalysed by dTDP-glucose 4,6-dehydratase: rfbB (MUN76_12805).

Compounds on the reference map, across all species:
D-Glucose 1-phosphate; dTDP-glucose; dTDP-4-amino-4,6-dideoxy-D-glucose; Acarbose; dTDP-4-oxo-6-deoxy-D-glucose; Validamycin A; 2-epi-5-epi-Valiolone; 2-epi-5-epi-Valiolone 7-phosphate; 5-epi-Valiolone 7-phosphate; 5-epi-Valiolone; 2-Keto-5-epi-valiolone; Valienone; Valienone 7-phosphate; Salbostatin; Cetoniacytone A; Validoxylamine A; alpha-D-Sedoheptulopyranose 7-phosphate; Acarbose 7IV-phosphate; 5-epi-Valiolol 7-phosphate; 1-epi-Valienol 7-phosphate; 1,7-Diphospho-1-epi-valienol; NDP-1-epi-valienol 7-phosphate; dTDP-acarviose-7-phosphate; 1-epi-Valienol 1-phosphate; NDP-1-epi-valienol; Salbostatin 6'-phosphate; Validamine 7-phosphate; Validone 7-phosphate; Validoxylamine A 7'-phosphate; 2-Amino-5-epi-valiolone; 2-Aminovalienone; Cetoniacytone B; Validamycin B; Valienol 1-phosphate; GDP-valienol; Valienol 7-phosphate

Name of this pathway: Acarbose and validamycin biosynthesis - Leucobacter rhizosphaerae
KEGG pathway lrp00525
Class: Metabolism > Biosynthesis of other secondary metabolites

Related pathways:
  Pentose phosphate pathway; Amino sugar and nucleotide sugar metabolism
